Organism: Gemmatirosa kalamazoonensis. Proteins placed by automatic annotation (unreviewed entries).

Sub-pathway: 5-aminolevulinate from L-glutamyl-tRNA(Glu)
Step 1 of 2: glutamyl-tRNA reductase (EC 1.2.1.70). Genes: hemA (J421_4279, W0RM40)
  (S)-4-amino-5-oxopentanoate + tRNA(Glu) + NADP(+) = L-glutamyl-tRNA(Glu) + NADPH + H(+) [RHEA:12344]
Step 2 of 2: glutamate-1-semialdehyde 2,1-aminomutase (EC 5.4.3.8). Genes: hemL (J421_4273, W0RNB5)
  (S)-4-amino-5-oxopentanoate = 5-aminolevulinate [RHEA:14265]

Sub-pathway: coproporphyrinogen-III from 5-aminolevulinate
Step 1 of 4: porphobilinogen synthase (EC 4.2.1.24). Genes: J421_4274 (W0RM36)
  2 5-aminolevulinate = porphobilinogen + 2 H2O + H(+) [RHEA:24064]
Step 3 of 4: uroporphyrinogen-III synthase (EC 4.2.1.75). Genes: J421_4275 (W0RMW2)
  hydroxymethylbilane = uroporphyrinogen III + H2O [RHEA:18965]
Step 4 of 4: uroporphyrinogen decarboxylase (EC 4.1.1.37). Genes: hemE (J421_4278, W0RNC0)
  uroporphyrinogen III + 4 H(+) = coproporphyrinogen III + 4 CO2 [RHEA:19865]

Pathway: protoporphyrin-IX biosynthesis (porphyrin-containing compound metabolism) in Gemmatirosa kalamazoonensis.
